XMP biosynthesis via de novo pathway in Xenorhabdus poinarii G6

Class: Purine metabolism. Proteins placed by automatic annotation (unreviewed entries).

Sub-pathway: XMP from IMP
Step 1 of 1: IMP dehydrogenase (EC 1.1.1.205). Genes: guaB (XPG1_1478, A0A068R1S8)
  IMP + NAD(+) + H2O = XMP + NADH + H(+) [RHEA:11708]
